Protein lipoylation via endogenous pathway in Lophiostoma macrostomum CBS 122681

Class: Protein modification. Proteins placed by automatic annotation (unreviewed entries).

Sub-pathway: protein N(6)-(lipoyl)lysine from octanoyl-[acyl-carrier-protein]
Step 1 of 2: lipoyl(octanoyl) transferase (EC 2.3.1.181). Genes: K491DRAFT_690070 (A0A6A6TIV0)
  octanoyl-[ACP] + L-lysyl-[protein] = N(6)-octanoyl-L-lysyl-[protein] + holo-[ACP] + H(+) [RHEA:17665]
Step 2 of 2: lipoyl synthase (EC 2.8.1.8). Genes: K491DRAFT_689385 (A0A6A6TIX5)
  [[Fe-S] cluster scaffold protein carrying a second [4Fe-4S](2+) cluster] + N(6)-octanoyl-L-lysyl-[protein] + 2 oxidized [2Fe-2S]-[ferredoxin] + 2 S-adenosyl-L-methionine + 4 H(+) = [[Fe-S] cluster scaffold protein] + N(6)-[(R)-dihydrolipoyl]-L-lysyl-[protein] + 4 Fe(3+) + 2 hydrogen sulfide + 2 5'-deoxyadenosine + 2 L-methionine + 2 reduced [2Fe-2S]-[ferredoxin] [RHEA:16585]
